One subsystem of EMBL GEMs Pseudodesulfovibrio aespoeensis Aspo 2, a genome-scale metabolic model of Pseudodesulfovibrio aespoeensis Aspo 2: 48 reactions and 54 genes.
The model file names no subsystems; reactions are grouped by the subsystem or pathway that their identifiers have in BiGG, VMH, KEGG or MetaCyc, so a group may be only a fragment of its pathway.

1. 2 Phosphoglycolate transport inout via proton symport
   H+ [extracellular space] + 2-Phosphoglycolate [extracellular space] <=> 2-Phosphoglycolate [cytosol] + H+ [cytosol]

2. Adenosine transport in via proton symport
   Adenosine [extracellular space] + H+ [extracellular space] => Adenosine [cytosol] + H+ [cytosol]
   Genes: WP_041271582.1

3. L-alanine transport via ABC system
   ATP [cytosol] + H2O [cytosol] + L-Alanine [extracellular space] => ADP [cytosol] + L-Alanine [cytosol] + H+ [cytosol] + Phosphate [cytosol]
   Genes: (WP_013515374.1 and WP_013515375.1 and WP_013515377.1 and WP_013515918.1 and WP_049776452.1) or (WP_013515375.1 and WP_013515870.1 and WP_013515871.1 and WP_013515915.1 and WP_041271469.1)

4. L-arabinose transport via proton symport
   L-Arabinose [extracellular space] + H+ [extracellular space] <=> L-Arabinose [cytosol] + H+ [cytosol]
   Genes: WP_083808618.1

5. L aspartate reversible transport via proton symport
   L-Aspartate [extracellular space] + H+ [extracellular space] <=> L-Aspartate [cytosol] + H+ [cytosol]
   Genes: WP_013513594.1

6. Cadminum transport out via antiport
   Cadmium [cytosol] + H+ [extracellular space] + Potassium [extracellular space] => H+ [cytosol] + Potassium [cytosol] + Cadmium [extracellular space]

7. Choline sulfate transport in via ABC system
   ATP [cytosol] + H2O [cytosol] + Choline sulfate [extracellular space] => ADP [cytosol] + H+ [cytosol] + Phosphate [cytosol] + Choline sulfate [cytosol]

8. Citrate transport in via Ni complex
   Citrate [extracellular space] + H+ [extracellular space] + Nickel [extracellular space] => Citrate [cytosol] + H+ [cytosol] + Nickel [cytosol]

9. Cobalt (Co+2) transport via diffusion (extracellular to cytoplasm)
   Co2+ [cytosol] <=> Co2+ [extracellular space]
   Genes: WP_013513611.1

10. Copper export via ATPase, EC 3.6.3.4
   ATP [cytosol] + Cu2+ [cytosol] + H2O [cytosol] => ADP [cytosol] + H+ [cytosol] + Phosphate [cytosol] + Cu2+ [extracellular space]
   Genes: WP_013516039.1

11. Cytidine transport in via proton symport
   Cytidine [extracellular space] + H+ [extracellular space] => Cytidine [cytosol] + H+ [cytosol]
   Genes: WP_041271582.1

12. Iron (II) transport via ABC system
   ATP [cytosol] + H2O [cytosol] + Fe2+ [extracellular space] => ADP [cytosol] + Fe2+ [cytosol] + H+ [cytosol] + Phosphate [cytosol]
   Genes: WP_013514926.1 or (WP_013514925.1 and WP_013514926.1)

13. Iron  III  dicitrate transport via ABC system
   ATP [cytosol] + H2O [cytosol] + 2 Citrate [extracellular space] + Fe3+ [extracellular space] => ADP [cytosol] + 2 Citrate [cytosol] + Fe3+ [cytosol] + H+ [cytosol] + Phosphate [cytosol]
   Genes: WP_013513836.1 and WP_013513837.1 and WP_013513838.1

14. D-fructose transport via PEP:Pyr PTS
   Phosphoenolpyruvate [cytosol] + D-Fructose [extracellular space] => D-Fructose 1-phosphate [cytosol] + Pyruvate [cytosol]
   Genes: WP_013514418.1

15. D-galacturonate transport via proton symport, reversible
   D-Galacturonate [extracellular space] + H+ [extracellular space] <=> D-Galacturonate [cytosol] + H+ [cytosol]
   Genes: WP_013513355.1

16. D-glucose transport via ABC system, EC 3.6.3.17
   ATP [cytosol] + H2O [cytosol] + D-Glucose [extracellular space] => ADP [cytosol] + D-Glucose [cytosol] + H+ [cytosol] + Phosphate [cytosol]
   Genes: WP_013514086.1 and WP_013514087.1 and WP_013514089.1

17. D-gluconate transport via proton symport, reversible
   D-Gluconate [extracellular space] + H+ [extracellular space] <=> D-Gluconate [cytosol] + H+ [cytosol]

18. D-glucuronate transport via proton symport, reversible
   D-Glucuronate [extracellular space] + H+ [extracellular space] <=> D-Glucuronate [cytosol] + H+ [cytosol]
   Genes: WP_013513355.1

19. L-glutamine transport via ABC system, EC 3.6.3.21
   ATP [cytosol] + H2O [cytosol] + L-Glutamine [extracellular space] => ADP [cytosol] + L-Glutamine [cytosol] + H+ [cytosol] + Phosphate [cytosol]
   Genes: (WP_013512996.1 and WP_013513792.1 and WP_013515012.1) or (WP_013514827.1 and WP_013515012.1 and WP_013515013.1 and WP_013515014.1)

20. L-glutamate transport via ABC system, EC 3.6.3.21
   ATP [cytosol] + H2O [cytosol] + L-Glutamate [extracellular space] => ADP [cytosol] + L-Glutamate [cytosol] + H+ [cytosol] + Phosphate [cytosol]
   Genes: WP_013513791.1 and WP_013514885.1

21. L glutamate transport via proton symport  reversible
   L-Glutamate [extracellular space] + H+ [extracellular space] <=> L-Glutamate [cytosol] + H+ [cytosol]
   Genes: WP_013513594.1

22. Sn-Glycerol 3-phosphate transport via ABC system, EC 3.6.3.20
   ATP [cytosol] + H2O [cytosol] + Glycerol 3-phosphate [extracellular space] => ADP [cytosol] + Glycerol 3-phosphate [cytosol] + H+ [cytosol] + Phosphate [cytosol]
   Genes: WP_013513587.1 and WP_013513590.1 and WP_013513591.1

23. Indoleacetaldehyde transport  extracellular
   Indole 3 acetaldehyde [cytosol] <=> Indole 3 acetaldehyde [extracellular space]

24. L-isoleucine transport via ABC system
   ATP [cytosol] + H2O [cytosol] + L-Isoleucine [extracellular space] => ADP [cytosol] + H+ [cytosol] + L-Isoleucine [cytosol] + Phosphate [cytosol]
   Genes: (WP_013515374.1 and WP_013515375.1 and WP_013515377.1 and WP_013515918.1 and WP_049776452.1) or (WP_013515375.1 and WP_013515870.1 and WP_013515871.1 and WP_013515915.1 and WP_041271469.1)

25. Inositol transport in via proton symport
   H+ [extracellular space] + Myo-Inositol [extracellular space] <=> H+ [cytosol] + Myo-Inositol [cytosol]

26. Potassium transport via uniport (facilitated diffusion)
   Potassium [extracellular space] => Potassium [cytosol]
   Genes: WP_013513939.1

27. L-leucine transport via ABC system
   ATP [cytosol] + H2O [cytosol] + L-Leucine [extracellular space] => ADP [cytosol] + H+ [cytosol] + L-Leucine [cytosol] + Phosphate [cytosol]
   Genes: (WP_013515374.1 and WP_013515375.1 and WP_013515377.1 and WP_013515918.1 and WP_049776452.1) or (WP_013515375.1 and WP_013515870.1 and WP_013515871.1 and WP_013515915.1 and WP_041271469.1)

28. Na+/malate symporter
   L-Malate [extracellular space] + Sodium [extracellular space] => L-Malate [periplasm] + Sodium [periplasm]
   Genes: WP_041271496.1

29. MALTHPabc
   ATP [cytosol] + H2O [cytosol] + Maltoheptaose [extracellular space] => ADP [cytosol] + H+ [cytosol] + Maltoheptaose [cytosol] + Phosphate [cytosol]
   Genes: WP_013514086.1 and WP_013514087.1 and WP_013514089.1

30. Magnesium transport in/out via permease (no H+)
   Magnesium [extracellular space] => Magnesium [cytosol]
   Genes: WP_013513611.1 or WP_013514644.1

31. Molybdate transport via ABC system, EC 3.6.3.29
   ATP [cytosol] + H2O [cytosol] + Molybdate [extracellular space] => ADP [cytosol] + H+ [cytosol] + Molybdate [cytosol] + Phosphate [cytosol]
   Genes: WP_013515525.1 and WP_013515526.1 and WP_013515527.1 and WP_013515528.1

32. Ammonia ireversible transport (periplasm)
   H+ [periplasm] + Ammonium [periplasm] => H+ [cytosol] + Ammonium [cytosol]
   Genes: WP_013513905.1

33. O-antigen unit (O5) translocase
   H+ [periplasm] + Undecaprenyl diphosphate galactose-rhamnose-mannose-abequose-acetyl [cytosol] => H+ [cytosol] + Undecaprenyl diphosphate galactose-rhamnose-mannose-abequose-acetyl [periplasm]

34. O-antigen unit (O5) translocase
   Undecaprenyl diphosphate galactose-rhamnose-mannose-abequose-acetyl [periplasm] => Undecaprenyl diphosphate galactose-rhamnose-mannose-abequose-acetyl [extracellular space]

35. Octadecanoate transport via proton symport
   H+ [periplasm] + Octadecanoate (n-C18:0) [periplasm] => H+ [cytosol] + Octadecanoate (n-C18:0) [cytosol]
   Genes: WP_013515393.1

36. Octadecenoate transport via proton symport
   H+ [periplasm] + Octadecenoate (n-C18:1) [periplasm] => H+ [cytosol] + Octadecenoate (n-C18:1) [cytosol]
   Genes: WP_013515393.1

37. Phosphate transport via ABC system, EC 3.6.3.27
   ATP [cytosol] + H2O [cytosol] + Phosphate [extracellular space] => ADP [cytosol] + H+ [cytosol] + 2 Phosphate [cytosol]
   Genes: WP_013515949.1 or (WP_013513981.1 and WP_013513982.1 and WP_013513983.1 and WP_013515949.1)

38. Phosphate transport in/out via three Na+ symporter
   3 Sodium [extracellular space] + Phosphate [extracellular space] => 3 Sodium [cytosol] + Phosphate [cytosol]
   Genes: WP_013514334.1

39. L-proline transport via ABC system
   ATP [cytosol] + H2O [cytosol] + L-Proline [extracellular space] => ADP [cytosol] + H+ [cytosol] + Phosphate [cytosol] + L-Proline [cytosol]
   Genes: WP_013515920.1 and WP_013515921.1 and WP_013515922.1

40. Sulfate transport in via proton symport
   H+ [extracellular space] + Sulfate [extracellular space] => H+ [cytosol] + Sulfate [cytosol]
   Genes: WP_013513033.1

41. Sulfur diffusion
   Sulfur [extracellular space] <=> Sulfur [cytosol]
   Genes: none (spontaneous)

42. Sulfate transport via ABC system, EC 3.6.3.25
   ATP [cytosol] + H2O [cytosol] + Sulfate [extracellular space] => ADP [cytosol] + H+ [cytosol] + Phosphate [cytosol] + Sulfate [cytosol]
   Genes: WP_013515525.1 and WP_013515526.1 and WP_013515527.1 and WP_013515528.1

43. Thymidine transport in via proton symport
   H+ [extracellular space] + Thymidine [extracellular space] => H+ [cytosol] + Thymidine [cytosol]
   Genes: WP_041271582.1

44. Trehalose  transport via ABC system
   ATP [cytosol] + H2O [cytosol] + Trehalose [extracellular space] => ADP [cytosol] + H+ [cytosol] + Phosphate [cytosol] + Trehalose [cytosol]
   Genes: WP_013514086.1 and WP_013514087.1 and WP_013514089.1

45. Thiosulfate transport via ABC system, EC 3.6.3.25
   ATP [cytosol] + H2O [cytosol] + Thiosulfate [extracellular space] => ADP [cytosol] + H+ [cytosol] + Phosphate [cytosol] + Thiosulfate [cytosol]
   Genes: WP_013515525.1 and WP_013515526.1 and WP_013515527.1 and WP_013515528.1

46. Uracil transport in via proton symport
   H+ [extracellular space] + Uracil [extracellular space] => H+ [cytosol] + Uracil [cytosol]
   Genes: WP_013515257.1

47. Urate permease
   H+ [extracellular space] + Urate [extracellular space] <=> H+ [cytosol] + Urate [cytosol]

48. L-valine transport via ABC system
   ATP [cytosol] + H2O [cytosol] + L-Valine [extracellular space] => ADP [cytosol] + H+ [cytosol] + Phosphate [cytosol] + L-Valine [cytosol]
   Genes: (WP_013515374.1 and WP_013515375.1 and WP_013515377.1 and WP_013515918.1 and WP_049776452.1) or (WP_013515375.1 and WP_013515870.1 and WP_013515871.1 and WP_013515915.1 and WP_041271469.1)

Genes: WP_041271582.1, WP_013515374.1, WP_013515375.1, WP_013515377.1, WP_013515918.1, WP_049776452.1, WP_013515870.1, WP_013515871.1, WP_013515915.1, WP_041271469.1, WP_083808618.1, WP_013513594.1, WP_013513611.1, WP_013516039.1, WP_013514926.1, WP_013514925.1, WP_013513836.1, WP_013513837.1, WP_013513838.1, WP_013514418.1, WP_013513355.1, WP_013514086.1, WP_013514087.1, WP_013514089.1, WP_013512996.1, WP_013513792.1, WP_013515012.1, WP_013514827.1, WP_013515013.1, WP_013515014.1, WP_013513791.1, WP_013514885.1, WP_013513587.1, WP_013513590.1, WP_013513591.1, WP_013513939.1, WP_041271496.1, WP_013514644.1, WP_013515525.1, WP_013515526.1, WP_013515527.1, WP_013515528.1, WP_013513905.1, WP_013515393.1, WP_013515949.1, WP_013513981.1, WP_013513982.1, WP_013513983.1, WP_013514334.1, WP_013515920.1, WP_013515921.1, WP_013515922.1, WP_013513033.1, WP_013515257.1

Subsystem: Transport